One subsystem of Path2Models BMID000000141846, a genome-scale metabolic model of Coccidioides immitis (strain RS): 13 reactions and 20 genes.
The model assigns no subsystems; reactions are grouped by the KEGG pathway of their KEGG reaction, so a group may be only a fragment of its pathway. Arrows are two-way because the pipeline did not curate directions.

1. L-phenylalanine carboxy-lyase (phenylethylamine-forming), EC 4.1.1.28, 4.1.1.53
   H(+) + L-phenylalanine <-> CO(2) + phenylethylamine  (intracellular)
   Genes: CIMG_08453

2. Phenylpyruvate:oxygen oxidoreductase (hydroxylating,decarboxylating), EC 1.13.11.27
   CO(2) + (2-hydroxyphenyl)acetate <-> keto-phenylpyruvate + dioxygen  (intracellular)
   Genes: CIMG_01310 or CIMG_01466

3. Phenethylamine:oxygen oxidoreductase (deaminating), EC 1.4.3.21, 1.4.3.22, 1.4.3.4, 1.4.3.6
   H2O + dioxygen + phenylethylamine <-> NH4(+) + hydrogen peroxide + phenylacetaldehyde  (intracellular)
   Genes: CIMG_00216 or CIMG_01680 or CIMG_03782 or CIMG_06108 or CIMG_06868

4. 2-phenylacetamide amidohydrolase, EC 3.5.1.4
   H(+) + H2O + 2-phenylacetamide <-> H(+) + NH4(+) + phenylacetate  (intracellular)
   Genes: CIMG_01159 or CIMG_01867 or CIMG_07331 or CIMG_10176

5. L-phenylalanine:NAD+ oxidoreductase (deaminating), EC 1.4.1.20, 1.4.1.9
   H2O + NAD(+) + L-phenylalanine <-> H(+) + NADH(2-) + NH4(+) + keto-phenylpyruvate  (intracellular)
   Genes: CIMG_01452 or CIMG_03362 or CIMG_04628 or CIMG_07862

6. Phenylacetaldehyde:NAD+ oxidoreductase, EC 1.2.1.39, 1.2.1.5
   H2O + phenylacetaldehyde + NAD(+) <-> 2 H(+) + NADH(2-) + phenylacetate  (intracellular)
   Genes: CIMG_08871

7. R05487, EC 1.14.13.-
   H2O + (2-hydroxyphenyl)acetate + NAD(+) <-> H(+) + NADH(2-) + dioxygen + phenylacetate  (intracellular)
   Genes: CIMG_07017

8. (S)-3-hydroxyacyl-CoA:NAD+ oxidoreductase, EC 1.1.1.157, 1.1.1.35
   H(+) + NADH(2-) + 3-oxoadipyl-CoA(5-) <-> 3-hydroxyadipyl-CoA + NAD(+)  (intracellular)
   Genes: CIMG_08627

9. (3S)-3-hydroxyacyl-CoA hydro-lyase, EC 4.2.1.17
   H2O + 2,3-didehydroadipoyl-CoA <-> 3-hydroxyadipyl-CoA  (intracellular)
   Genes: CIMG_04332

10. L-Phenylalanine:oxygen oxidoreductase (deaminating), EC 1.4.3.2
   H2O + dioxygen + L-phenylalanine <-> NH4(+) + keto-phenylpyruvate + hydrogen peroxide  (intracellular)
   Genes: CIMG_01452 or CIMG_03362 or CIMG_04628 or CIMG_07862

11. L-Phenylalanine:2-oxoglutarate aminotransferase, EC 2.6.1.1, 2.6.1.24, 2.6.1.42, 2.6.1.5, 2.6.1.57, 2.6.1.58, 2.6.1.60, 2.6.1.7, 2.6.1.9
   2-oxoglutarate + L-phenylalanine <-> keto-phenylpyruvate + L-glutamate  (intracellular)
   Genes: CIMG_04628 or CIMG_03362 or CIMG_01452 or CIMG_07862

12. L-phenylalanine:pyruvate aminotransferase, EC 2.6.1.58
   pyruvate + L-phenylalanine <-> keto-phenylpyruvate + L-alanine zwitterion  (intracellular)
   Genes: CIMG_01452 or CIMG_03362 or CIMG_04628 or CIMG_07862

13. Aldehyde:NADP+ oxidoreductase, EC 1.2.1.39, 1.2.1.5
   H2O + phenylacetaldehyde + NADP(+) <-> H(+) + H(+) + phenylacetate + NADPH  (intracellular)
   Genes: CIMG_08871

Subsystem: Phenylalanine metabolism